COL4A2
Organism: Bos taurus
Protein name: Collagen alpha-2(IV) chain (Fragment)

Receptors in cell-cell communication lists:
- ADGRG6: listed by ConnectomeDB2025; inferred from the human pair; PMID 25118328
- DDR1: listed by ConnectomeDB2025; inferred from the human pair; PMID 9659900
- DDR2: listed by ConnectomeDB2025; inferred from the human pair; PMID 9659900
- ITGA2 (Integrin alpha-2 (Fragment)): listed by ConnectomeDB2025; inferred from the human pair; PMID 10381815, 12123670
- ITGB1 (Integrin beta-1): listed by ConnectomeDB2025; inferred from the human pair; PMID 10381815, 12123670